Fatty acid activation in Frankia casuarinae CcI3
Subsystem of EMBL GEMs Frankia casuarinae CcI3, a genome-scale metabolic model of Frankia casuarinae CcI3. It holds 6 reactions and 3 genes.
The model file names no subsystems; reactions are grouped by the subsystem or pathway that their identifiers have in BiGG, VMH, KEGG or MetaCyc, so a group may be only a fragment of its pathway.

1. Fatty acid  CoA ligase  hexadecanoate (FACOAL160), EC 6.2.1.3
   ATP + Coenzyme A + Hexadecanoate (n-C16:0) → AMP + Palmitoyl-CoA (n-C16:0CoA) + Diphosphate  (cytosol)
   Genes: WP_011436659.1 or WP_011437482.1 or WP_023840903.1

2. Fatty acid  CoA ligase  hexadecenoate (FACOAL161)
   ATP + Coenzyme A + Hexadecenoate (n-C16:1) → AMP + Hexadecenoyl-CoA (n-C16:1CoA) + Diphosphate  (cytosol)
   Genes: WP_011436659.1 or WP_023840903.1

3. Fatty acid  CoA ligase  octadecanoate (FACOAL180), EC 6.2.1.3
   ATP + Coenzyme A + Octadecanoate (n-C18:0) → AMP + Diphosphate + Stearoyl-CoA (n-C18:0CoA)  (cytosol)
   Genes: WP_023840903.1

4. Fatty acid  CoA ligase  octadecenoate (FACOAL181)
   ATP + Coenzyme A + Octadecenoate (n-C18:1) → AMP + Octadecenoyl-CoA (n-C18:1CoA) + Diphosphate  (cytosol)
   Genes: WP_011436659.1 or WP_023840903.1

5. Fatty-acid--CoA ligase (FACOAL200)
   ATP + Coenzyme A + Arachidic acid → AMP + Diphosphate + Arachidyl coenzyme A  (cytosol)
   Genes: WP_023840903.1

6. Fatty-acid--CoA ligase (octanoate) (FACOAL80), EC 6.2.1.3
   ATP + Coenzyme A + Octanoate (n-C8:0) → AMP + Octanoyl-CoA (n-C8:0CoA) + Diphosphate  (cytosol)
   Genes: WP_023840903.1

Genes: WP_011436659.1, WP_011437482.1, WP_023840903.1